N-acetylneuraminate degradation in Geococcyx californianus

Class: Amino-sugar metabolism. Proteins placed by automatic annotation (unreviewed entries).

Sub-pathway: D-fructose 6-phosphate from N-acetylneuraminate
Step 4 of 5: N-acetylglucosamine-6-phosphate deacetylase (EC 3.5.1.25). Genes: Amdhd2_0 (GEOCAL_R06648, A0A7K4J0W0)
  N-acetyl-D-glucosamine 6-phosphate + H2O = D-glucosamine 6-phosphate + acetate [RHEA:22936]

Not placed at a step:
Other members. Genes: Amdhd2_1 (GEOCAL_R10336, A0A7K4JTU8)
